One carbon pool by folate - Flammeovirga sp. MY04
KEGG pathway flm00670
Organism: Flammeovirga sp. MY04 (Prokaryotes > Bacteria > Bacteroidota > Flammeovirga)
Derived from the reference map by orthology, which does not show that the pathway is active here.
Class: Metabolism > Metabolism of cofactors and vitamins

C1-unit interconversion, prokaryotes (module M00140, complete in this genome):
1. Tetrahydrofolate <=> 5,10-Methylenetetrahydrofolate. 5,10-Methylenetetrahydrofolate + Glycine + H2O <=> Tetrahydrofolate + L-Serine (R00945, EC 2.1.2.1). Catalysed by glycine hydroxymethyltransferase: MY04_3283.
2. 5,10-Methylenetetrahydrofolate <=> 5,10-Methenyltetrahydrofolate. 5,10-Methylenetetrahydrofolate + NADP+ <=> 5,10-Methenyltetrahydrofolate + NADPH (R01220, EC 1.5.1.5). Catalysed by methylenetetrahydrofolate dehydrogenase (NADP+) / methenyltetrahydrofolate cyclohydrolase: folD (MY04_1038).
3. 5,10-Methenyltetrahydrofolate <=> 10-Formyltetrahydrofolate. 5,10-Methenyltetrahydrofolate + H2O <=> 10-Formyltetrahydrofolate + H+ (R01655, EC 3.5.4.9). Catalysed by methylenetetrahydrofolate dehydrogenase (NADP+) / methenyltetrahydrofolate cyclohydrolase: folD.
4. 10-Formyltetrahydrofolate <=> Tetrahydrofolate. Tetrahydrofolate + Formate + ATP <=> ADP + Orthophosphate + 10-Formyltetrahydrofolate (R00943, EC 6.3.4.3). Catalysed by formate--tetrahydrofolate ligase: MY04_3921.

Methionine degradation (module M00035, complete in this genome):
1. L-Methionine => S-Adenosyl-L-methionine. Orthophosphate + Diphosphate + S-Adenosyl-L-methionine <=> ATP + L-Methionine + H2O (R00177, EC 2.5.1.6). Catalysed by S-adenosylmethionine synthetase: MY04_0069.
2. S-Adenosyl-L-methionine => S-Adenosyl-L-homocysteine. S-Adenosyl-L-methionine + DNA cytosine <=> S-Adenosyl-L-homocysteine + 5-Methylcytosine in DNA (R04858, EC 2.1.1.37). Catalysed by DNA (cytosine-5)-methyltransferase 1: dcm (MY04_0657), MY04_2172, MY04_3185.
3. S-Adenosyl-L-homocysteine => L-Homocysteine. S-Adenosyl-L-homocysteine + H2O <=> Adenosine + L-Homocysteine (R00192, EC 3.13.2.1). Catalysed by adenosylhomocysteinase: MY04_3252.
4. L-Serine + L-Homocysteine => L-Cystathionine. L-Serine + L-Homocysteine <=> L-Cystathionine + H2O (R01290, EC 4.2.1.22). Catalysed by cystathionine beta-synthase: MY04_3160.

Further reactions:
- 5-Methyltetrahydrofolate <=> Tetrahydrofolate. 5-Methyltetrahydrofolate + L-Homocysteine <=> Tetrahydrofolate + L-Methionine (R00946, EC 2.1.1.13). Catalysed by 5-methyltetrahydrofolate--homocysteine methyltransferase: metH (MY04_0709).
- Tetrahydrofolate <=> 5,10-Methylenetetrahydrofolate. [Protein]-S8-aminomethyldihydrolipoyllysine + Tetrahydrofolate <=> Dihydrolipoylprotein + 5,10-Methylenetetrahydrofolate + Ammonia (R04125, EC 2.1.2.10). Catalysed by glycine cleavage system T protein (aminomethyltransferase): gcvT (MY04_1340).
- 5,10-Methylenetetrahydrofolate <=> Dihydrofolate. dUMP + 5,10-Methylenetetrahydrofolate <=> Dihydrofolate + dTMP (R02101, EC 2.1.1.45). Catalysed by thymidylate synthase: MY04_1877.
- Dihydrofolate <=> Tetrahydrofolate. Tetrahydrofolate + NAD+ <=> Dihydrofolate + NADH + H+ (R00936, EC 1.5.1.3). Catalysed by dihydrofolate reductase: MY04_2910.
- Dihydrofolate <=> Tetrahydrofolate. Tetrahydrofolate + NADP+ <=> Dihydrofolate + NADPH + H+ (R00939, EC 1.5.1.3). Catalysed by dihydrofolate reductase: MY04_2910.
- 5,10-Methylenetetrahydrofolate => 5-Methyltetrahydrofolate. 5-Methyltetrahydrofolate + NAD+ <=> 5,10-Methylenetetrahydrofolate + NADH + H+ (R07168, EC 1.5.1.54). Catalysed by methylenetetrahydrofolate reductase (NADH): metF (MY04_3953).
- 5,10-Methenyltetrahydrofolate => Folinic acid. Folinic acid <=> 5,10-Methenyltetrahydrofolate + H2O (R02300, EC 2.1.2.10). Catalysed by glycine cleavage system T protein (aminomethyltransferase): gcvT.
- Folinic acid => 5,10-Methenyltetrahydrofolate. ATP + Folinic acid + H+ <=> ADP + Orthophosphate + 5,10-Methenyltetrahydrofolate (R02301, EC 6.3.3.2). Catalysed by 5-formyltetrahydrofolate cyclo-ligase: MY04_1953.
- 5,10-Methenyltetrahydrofolate => Tetrahydrofolate. 5'-Phosphoribosylglycinamide + 5,10-Methenyltetrahydrofolate + H2O <=> 5'-Phosphoribosyl-N-formylglycinamide + Tetrahydrofolate (R04326, EC 2.1.2.2). Catalysed by phosphoribosylglycinamide formyltransferase 1: MY04_0924.
- 10-Formyltetrahydrofolate => Tetrahydrofolate. 10-Formyltetrahydrofolate + H2O <=> Formate + Tetrahydrofolate (R00944, EC 3.5.1.10). Catalysed by formyltetrahydrofolate deformylase: purU (MY04_1146).
- 10-Formyltetrahydrofolate <=> Tetrahydrofolate. 10-Formyltetrahydrofolate + 5'-Phosphoribosylglycinamide <=> Tetrahydrofolate + 5'-Phosphoribosyl-N-formylglycinamide (R04325, EC 2.1.2.2). Catalysed by phosphoribosylglycinamide formyltransferase 1: MY04_0924.
- 10-Formyltetrahydrofolate <=> Tetrahydrofolate. 10-Formyltetrahydrofolate + 1-(5'-Phosphoribosyl)-5-amino-4-imidazolecarboxamide <=> Tetrahydrofolate + 1-(5'-Phosphoribosyl)-5-formamido-4-imidazolecarboxamide (R04560, EC 2.1.2.3). Catalysed by phosphoribosylaminoimidazolecarboxamide formyltransferase / IMP cyclohydrolase: purH (MY04_3118).
- L-Homocysteine => L-Methionine. S-Methyl-L-methionine + L-Homocysteine <=> 2 L-Methionine (R11063, EC 2.1.1.10). Catalysed by homocysteine S-methyltransferase: mmuM (MY04_0424).
- Folate => Tetrahydrofolate. Tetrahydrofolate + 2 NAD+ <=> Folate + 2 NADH + 2 H+ (R00937, EC 1.5.1.3). Catalysed by dihydrofolate reductase: MY04_2910.
- Folate => Tetrahydrofolate. Tetrahydrofolate + 2 NADP+ <=> Folate + 2 NADPH + 2 H+ (R00940, EC 1.5.1.3). Catalysed by dihydrofolate reductase: MY04_2910.
- Folate <=> Dihydrofolate. Dihydrofolate + NAD+ <=> Folate + NADH + H+ (R02235, EC 1.5.1.3). Catalysed by dihydrofolate reductase: MY04_2910.
- Folate <=> Dihydrofolate. Dihydrofolate + NADP+ <=> Folate + NADPH + H+ (R02236, EC 1.5.1.3). Catalysed by dihydrofolate reductase: MY04_2910.

Other genes on the map:
- gcvP (MY04_0091): aminomethyl-transferring glycine dehydrogenase [K00281; EC 1.4.4.2]
- lpdA (MY04_1442): dihydrolipoyl dehydrogenase [K00382; EC 1.8.1.4]
- lpdA (MY04_3478): dihydrolipoyl dehydrogenase [K00382; EC 1.8.1.4]
- gcvH (MY04_3403): glycine cleavage system protein GcvH [K02437]

Modules complete in this genome:
- Methionine degradation (M00035)
- C1-unit interconversion, prokaryotes (M00140)
- Glycine cleavage system (M00621)
